A KEGG organism pathway
Organism: Pseudomonas shahriarae (Prokaryotes > Bacteria > other Gammaproteobacteria > Pseudomonas)
The steps and any description are KEGG's general ones. This genome's genes are matched to them by orthology.

Reaction sequence 1
1. Pyruvate + Thiamin diphosphate => 2-(alpha-Hydroxyethyl)thiamine diphosphate. Pyruvate + Thiamin diphosphate <=> 2-(alpha-Hydroxyethyl)thiamine diphosphate + CO2 (R00014, EC 1.2.4.1). Catalysed by pyruvate dehydrogenase E1 component: aceE (HU773_003010), mdeB (HU773_012490), aceE (HU773_016775).
2. 2-(alpha-Hydroxyethyl)thiamine diphosphate + Enzyme N6-(lipoyl)lysine <=> [Dihydrolipoyllysine-residue acetyltransferase] S-acetyldihydrolipoyllysine + Thiamin diphosphate (R03270, EC 1.2.4.1). Catalysed by pyruvate dehydrogenase E1 component: aceE, mdeB.
3. [Dihydrolipoyllysine-residue acetyltransferase] S-acetyldihydrolipoyllysine => Acetyl-CoA + Enzyme N6-(dihydrolipoyl)lysine. Acetyl-CoA + Enzyme N6-(dihydrolipoyl)lysine <=> CoA + [Dihydrolipoyllysine-residue acetyltransferase] S-acetyldihydrolipoyllysine (R02569, EC 2.3.1.12). Catalysed by pyruvate dehydrogenase E2 component (dihydrolipoyllysine-residue acetyltransferase): aceF (HU773_003005), HU773_017585.
- Alternative to steps 1-3: Pyruvate => Acetyl-CoA. Pyruvate + CoA + NAD+ <=> Acetyl-CoA + CO2 + NADH + H+ (R00209, EC 1.2.1.104). Catalysed by pyruvate dehydrogenase E1 component: aceE, mdeB; dihydrolipoyl dehydrogenase: lpdA (HU773_008840), lpdA (HU773_017075); pyruvate dehydrogenase E2 component (dihydrolipoyllysine-residue acetyltransferase): aceF, HU773_017585.
4. Enzyme N6-(dihydrolipoyl)lysine <=> Enzyme N6-(lipoyl)lysine. Enzyme N6-(dihydrolipoyl)lysine + NAD+ <=> Enzyme N6-(lipoyl)lysine + NADH + H+ (R07618, EC 1.8.1.4). Catalysed by dihydrolipoyl dehydrogenase: lpdA.

Reaction sequence 2
1. Octanoyl-[acp] => [Lipoyl-carrier protein E2]-N6-octanoyl-L-lysine. Octanoyl-[acp] + Lipoyl-carrier protein E2 <=> [Lipoyl-carrier protein E2]-N6-octanoyl-L-lysine + Acyl-carrier protein (R12427, EC 2.3.1.181). Catalysed by lipoyl(octanoyl) transferase: lipB (HU773_024525).
2. [Lipoyl-carrier protein E2]-N6-octanoyl-L-lysine => Enzyme N6-(dihydrolipoyl)lysine. [Lipoyl-carrier protein E2]-N6-octanoyl-L-lysine + [Fe-S] cluster scaffold protein carrying a [4Fe-4S]2+ cluster + 2 S-Adenosyl-L-methionine + 2 Reduced [2Fe-2S] ferredoxin + 8 H+ <=> Enzyme N6-(dihydrolipoyl)lysine + [Fe-S] cluster scaffold protein + 2 Hydrogen sulfide + 4 Fe2+ + 2 L-Methionine + 2 5'-Deoxyadenosine + 2 Oxidized [2Fe-2S] ferredoxin (R12423, EC 2.8.1.8). Catalysed by lipoyl synthase: lipA (HU773_024520).
3. From the substrate of step 1: Octanoyl-[acp] => [Glycine cleavage system H]-N6-octanoyl-L-lysine. Octanoyl-[acp] + Glycine cleavage system H <=> [Glycine cleavage system H]-N6-octanoyl-L-lysine + Acyl-carrier protein (R12428, EC 2.3.1.181). Catalysed by lipoyl(octanoyl) transferase: lipB.
4. [Glycine cleavage system H]-N6-octanoyl-L-lysine => Dihydrolipoylprotein. [Glycine cleavage system H]-N6-octanoyl-L-lysine + [Fe-S] cluster scaffold protein carrying a [4Fe-4S]2+ cluster + 2 S-Adenosyl-L-methionine + 2 Reduced [2Fe-2S] ferredoxin + 8 H+ <=> Dihydrolipoylprotein + [Fe-S] cluster scaffold protein + 2 Hydrogen sulfide + 4 Fe2+ + 2 L-Methionine + 2 5'-Deoxyadenosine + 2 Oxidized [2Fe-2S] ferredoxin (R12424, EC 2.8.1.8). Catalysed by lipoyl synthase: lipA.

Reaction sequence 3
1. Glycine + Lipoylprotein <=> [Protein]-S8-aminomethyldihydrolipoyllysine + CO2 (R03425, EC 1.4.4.2). Catalysed by glycine cleavage system P protein (glycine dehydrogenase): gcvP (HU773_021450).
2. [Protein]-S8-aminomethyldihydrolipoyllysine + Tetrahydrofolate <=> Dihydrolipoylprotein + 5,10-Methylenetetrahydrofolate + Ammonia (R04125, EC 2.1.2.10). Catalysed by glycine cleavage system T protein (aminomethyltransferase): gcvT (HU773_021460), gcvT (HU773_026875).
3. Dihydrolipoylprotein <=> Lipoylprotein. Dihydrolipoylprotein + NAD+ <=> Lipoylprotein + NADH + H+ (R03815, EC 1.8.1.4). Catalysed by dihydrolipoyl dehydrogenase: lpdA.
4. From the substrate of step 2: Glycine + Tetrahydrofolate => Ammonia + 5,10-Methylenetetrahydrofolate. Glycine + Tetrahydrofolate + NAD+ <=> 5,10-Methylenetetrahydrofolate + Ammonia + CO2 + NADH + H+ (R01221, EC 1.4.1.27). Catalysed by glycine cleavage system P protein (glycine dehydrogenase): gcvP; dihydrolipoyl dehydrogenase: lpdA; glycine cleavage system T protein (aminomethyltransferase): gcvT; glycine cleavage system H protein: gcvH (HU773_021445), gcvH (HU773_026870).

Further reactions
- Links Enzyme N6-(dihydrolipoyl)lysine + 2-Methylpropanoyl-CoA and [Dihydrolipoyllysine-residue (2-methylpropanoyl)transferase] S-(2-methylpropanoyl)dihydrolipoyllysine. 2-Methylpropanoyl-CoA + Enzyme N6-(dihydrolipoyl)lysine <=> CoA + [Dihydrolipoyllysine-residue (2-methylpropanoyl)transferase] S-(2-methylpropanoyl)dihydrolipoyllysine (R02662, EC 2.3.1.168). Catalysed by 2-oxoisovalerate dehydrogenase E2 component (dihydrolipoyl transacylase): HU773_017070.
- Links Enzyme N6-(dihydrolipoyl)lysine + (S)-2-Methylbutanoyl-CoA and [Dihydrolipoyllysine-residue (2-methylpropanoyl)transferase] S-(2-methylbutanoyl)dihydrolipoyllysine. (S)-2-Methylbutanoyl-CoA + Enzyme N6-(dihydrolipoyl)lysine <=> CoA + [Dihydrolipoyllysine-residue (2-methylpropanoyl)transferase] S-(2-methylbutanoyl)dihydrolipoyllysine (R03174, EC 2.3.1.168). Catalysed by 2-oxoisovalerate dehydrogenase E2 component (dihydrolipoyl transacylase): HU773_017070.
- Links Enzyme N6-(dihydrolipoyl)lysine + 3-Methylbutanoyl-CoA and [Dihydrolipoyllysine-residue (2-methylpropanoyl)transferase] S-(3-methylbutanoyl)dihydrolipoyllysine. 3-Methylbutanoyl-CoA + Enzyme N6-(dihydrolipoyl)lysine <=> CoA + [Dihydrolipoyllysine-residue (2-methylpropanoyl)transferase] S-(3-methylbutanoyl)dihydrolipoyllysine (R04097, EC 2.3.1.168). Catalysed by 2-oxoisovalerate dehydrogenase E2 component (dihydrolipoyl transacylase): HU773_017070.
- 2-Oxoglutarate + Thiamin diphosphate => 3-Carboxy-1-hydroxypropyl-ThPP. 2-Oxoglutarate + Thiamin diphosphate <=> 3-Carboxy-1-hydroxypropyl-ThPP + CO2 (R00621, EC 1.2.4.2). Catalysed by 2-oxoglutarate dehydrogenase E1 component: HU773_008830.
- 3-Carboxy-1-hydroxypropyl-ThPP + Enzyme N6-(lipoyl)lysine <=> [Dihydrolipoyllysine-residue succinyltransferase] S-succinyldihydrolipoyllysine + Thiamin diphosphate (R03316, EC 1.2.4.2). Catalysed by 2-oxoglutarate dehydrogenase E1 component: HU773_008830.
- Links Thiamin diphosphate + 3-Methyl-2-oxobutanoic acid and 2-Methyl-1-hydroxypropyl-ThPP. 3-Methyl-2-oxobutanoic acid + Thiamin diphosphate <=> 2-Methyl-1-hydroxypropyl-ThPP + CO2 (R07599, EC 1.2.4.4). Catalysed by 2-oxoisovalerate dehydrogenase E1 component subunit alpha: HU773_017060; 2-oxoisovalerate dehydrogenase E1 component subunit beta: HU773_017065.
- Links 2-Methyl-1-hydroxypropyl-ThPP + Enzyme N6-(lipoyl)lysine and Thiamin diphosphate + [Dihydrolipoyllysine-residue (2-methylpropanoyl)transferase] S-(2-methylpropanoyl)dihydrolipoyllysine. 2-Methyl-1-hydroxypropyl-ThPP + Enzyme N6-(lipoyl)lysine <=> [Dihydrolipoyllysine-residue (2-methylpropanoyl)transferase] S-(2-methylpropanoyl)dihydrolipoyllysine + Thiamin diphosphate (R07600, EC 1.2.4.4). Catalysed by 2-oxoisovalerate dehydrogenase E1 component subunit alpha: HU773_017060; 2-oxoisovalerate dehydrogenase E1 component subunit beta: HU773_017065.
- Links Thiamin diphosphate + 4-Methyl-2-oxopentanoate and 3-Methyl-1-hydroxybutyl-ThPP. 4-Methyl-2-oxopentanoate + Thiamin diphosphate <=> 3-Methyl-1-hydroxybutyl-ThPP + CO2 (R07601, EC 1.2.4.4). Catalysed by 2-oxoisovalerate dehydrogenase E1 component subunit alpha: HU773_017060; 2-oxoisovalerate dehydrogenase E1 component subunit beta: HU773_017065.
- Links 3-Methyl-1-hydroxybutyl-ThPP + Enzyme N6-(lipoyl)lysine and Thiamin diphosphate + [Dihydrolipoyllysine-residue (2-methylpropanoyl)transferase] S-(3-methylbutanoyl)dihydrolipoyllysine. 3-Methyl-1-hydroxybutyl-ThPP + Enzyme N6-(lipoyl)lysine <=> [Dihydrolipoyllysine-residue (2-methylpropanoyl)transferase] S-(3-methylbutanoyl)dihydrolipoyllysine + Thiamin diphosphate (R07602, EC 1.2.4.4). Catalysed by 2-oxoisovalerate dehydrogenase E1 component subunit alpha: HU773_017060; 2-oxoisovalerate dehydrogenase E1 component subunit beta: HU773_017065.
- Links Thiamin diphosphate + (S)-3-Methyl-2-oxopentanoic acid and 2-Methyl-1-hydroxybutyl-ThPP. (S)-3-Methyl-2-oxopentanoic acid + Thiamin diphosphate <=> 2-Methyl-1-hydroxybutyl-ThPP + CO2 (R07603, EC 1.2.4.4). Catalysed by 2-oxoisovalerate dehydrogenase E1 component subunit alpha: HU773_017060; 2-oxoisovalerate dehydrogenase E1 component subunit beta: HU773_017065.
- Links 2-Methyl-1-hydroxybutyl-ThPP + Enzyme N6-(lipoyl)lysine and Thiamin diphosphate + [Dihydrolipoyllysine-residue (2-methylpropanoyl)transferase] S-(2-methylbutanoyl)dihydrolipoyllysine. 2-Methyl-1-hydroxybutyl-ThPP + Enzyme N6-(lipoyl)lysine <=> [Dihydrolipoyllysine-residue (2-methylpropanoyl)transferase] S-(2-methylbutanoyl)dihydrolipoyllysine + Thiamin diphosphate (R07604, EC 1.2.4.4). Catalysed by 2-oxoisovalerate dehydrogenase E1 component subunit alpha: HU773_017060; 2-oxoisovalerate dehydrogenase E1 component subunit beta: HU773_017065.
- [Dihydrolipoyllysine-residue succinyltransferase] S-glutaryldihydrolipoyllysine => Enzyme N6-(dihydrolipoyl)lysine + Glutaryl-CoA. Glutaryl-CoA + Enzyme N6-(dihydrolipoyl)lysine <=> CoA + [Dihydrolipoyllysine-residue succinyltransferase] S-glutaryldihydrolipoyllysine (R02571, EC 2.3.1.61). Catalysed by 2-oxoglutarate dehydrogenase E2 component (dihydrolipoamide succinyltransferase): odhB (HU773_008835).
- [Dihydrolipoyllysine-residue succinyltransferase] S-succinyldihydrolipoyllysine => Succinyl-CoA + Enzyme N6-(dihydrolipoyl)lysine. Succinyl-CoA + Enzyme N6-(dihydrolipoyl)lysine <=> CoA + [Dihydrolipoyllysine-residue succinyltransferase] S-succinyldihydrolipoyllysine (R02570, EC 2.3.1.61). Catalysed by 2-oxoglutarate dehydrogenase E2 component (dihydrolipoamide succinyltransferase): odhB.

The pathway described above: Lipoic acid metabolism - Pseudomonas shahriarae
KEGG pathway pshh00785
Class: Metabolism > Metabolism of cofactors and vitamins

Modules complete in this genome
- Glycine cleavage system (M00621)
- Pyruvate oxidation, pyruvate => acetyl-CoA (M00307)
- Lipoic acid biosynthesis, plants and bacteria, octanoyl-ACP => dihydrolipoyl-E2/H (M00881)
